Organism: Rhodopseudomonas rhenobacensis. Proteins placed by automatic annotation (unreviewed entries).

Sub-pathway: lipid IV(A) from (3R)-3-hydroxytetradecanoyl-[acyl-carrier-protein] and UDP-N-acetyl-alpha-D-glucosamine
Step 2 of 6: UDP-3-O-acyl-N-acetylglucosamine deacetylase (EC 3.5.1.108). Genes: lpxC (HNR60_001943, A0A7W7Z3A3)
  a UDP-3-O-[(3R)-3-hydroxyacyl]-N-acetyl-alpha-D-glucosamine + H2O = a UDP-3-O-[(3R)-3-hydroxyacyl]-alpha-D-glucosamine + acetate [RHEA:67816]
Step 6 of 6: tetraacyldisaccharide 4'-kinase (EC 2.7.1.130). Genes: lpxK (HNR60_000751, A0A7W8DXA3)
  a lipid A disaccharide + ATP = a lipid IVA + ADP + H(+) [RHEA:67840]

Pathway: lipid IV(A) biosynthesis (glycolipid biosynthesis) in Rhodopseudomonas rhenobacensis.
